Organism: Mus musculus (translated from human by orthology)
Evidence: text mining, prediction, high-throughput screens or automatic expansion of pathway diagrams; not curated as such by hand

Text-mined or predicted regulation:
- Transcription factors without a cited paper, each regulates transcription of [this gene product]: Ctcf [ARACNe-GTEx, PAZAR, DoRothEA confidence D]; E2f6, Tcf4, Usf1 [ENCODE-proximal]; Ets1, Fos, Tfap2c [PAZAR, DoRothEA confidence D]; Hnf4a [HOCOMOCO, PAZAR, DoRothEA confidence C]

Target: Foxred2
Identifier: Q3USW5
Protein name: FAD-dependent oxidoreductase domain-containing protein 2